Phospholipid metabolism in Pseudofulvimonas gallinarii

Class: Lipid metabolism. Proteins placed by automatic annotation (unreviewed entries).

Member: acyl phosphate:glycerol-3-phosphate acyltransferase (EC 2.3.1.275). Genes: plsY (EDC25_10358, A0A4R3LJ53)
  an acyl phosphate + sn-glycerol 3-phosphate = a 1-acyl-sn-glycero-3-phosphate + phosphate [RHEA:34075]
